Organism: Rattus norvegicus (translated from human by orthology)
Evidence: text mining, prediction, high-throughput screens or automatic expansion of pathway diagrams; not curated as such by hand

Text-mined or predicted regulation:
[this gene product] ([this gene product]) induces transcription of [this gene product] [ExTRI; PMID 10029085, 11284386]
A0A0G2JSI8 regulates transcription of [this gene product] [FANTOM4, DoRothEA confidence D; PMID 15691881]
Creb1 (Cyclic AMP-responsive element-binding protein 1) regulates transcription of [this gene product] [FANTOM4, DoRothEA confidence D; PMID 15691881]
Transcription factors without a cited paper, each regulates transcription of [this gene product]: A0A8I5ZMQ8, E2f4, Egr1 [PAZAR, DoRothEA confidence D]; A6HL66 [ReMap, DoRothEA confidence D]

Target: Plag1
Identifier: Q5U2T6
Protein name: Zinc finger protein PLAG1